MapMan bin: Chromatin organisation > chromatin structure > DNA bending
Species: Elaeis guineensis
Database: MapMan bin assignment (PLAZA 5.0)
Identifier: 12.1.3
Parent bin: Chromatin organisation > chromatin structure
Child terms with annotated genes: Chromatin organisation > chromatin structure > DNA bending > architectural protein (HMG-B) (15)

Chromatin organisation > chromatin structure > DNA bending > architectural protein (HMG-B) (15):
- p5.00_sc00001_p0330
- p5.00_sc00014_p0132
- p5.00_sc00014_p0191
- p5.00_sc00017_p0003
- p5.00_sc00017_p0106
- p5.00_sc00048_p0076
- p5.00_sc00048_p0077
- p5.00_sc00054_p0124
- p5.00_sc00084_p0011
- p5.00_sc00084_p0012
- p5.00_sc00096_p0089
- p5.00_sc00234_p0004
- p5.00_sc00254_p0009
- p5.00_sc00553_p0001
- p5.00_sc00708_p0001
